7,8-dihydroneopterin triphosphate biosynthesis in Lusitaniella coriacea LEGE 07157

Class: Cofactor biosynthesis. Proteins placed by automatic annotation (unreviewed entries).

Sub-pathway: 7,8-dihydroneopterin triphosphate from GTP
Step 1 of 1: GTP cyclohydrolase I (EC 3.5.4.16). Genes: folE (IQ249_17535, A0A8J7DYP2), folE (IQ249_18405, A0A8J7E098), IQ249_23795 (A0A8J7E319)
  GTP + H2O = 7,8-dihydroneopterin 3'-triphosphate + formate + H(+) [RHEA:17473]
